Galactose metabolism in Streptomyces harbinensis

Class: Carbohydrate metabolism. Proteins placed by automatic annotation (unreviewed entries).

Member: galactokinase (EC 2.7.1.6). Genes: galK (SAMN05444716_107239, A0A1I6V9U5)
  alpha-D-galactose + ATP = alpha-D-galactose 1-phosphate + ADP + H(+) [RHEA:13553]
Member: UDP-glucose--hexose-1-phosphate uridylyltransferase (EC 2.7.7.12). Genes: SAMN05444716_107237 (A0A1I6VA98)
  alpha-D-galactose 1-phosphate + UDP-alpha-D-glucose = alpha-D-glucose 1-phosphate + UDP-alpha-D-galactose [RHEA:13989]
Member: UDP-glucose 4-epimerase (EC 5.1.3.2). Genes: SAMN05444716_106258 (A0A1I6UWL1), SAMN05444716_107238 (A0A1I6VA12), SAMN05444716_109133 (A0A1I6VQZ1)
  UDP-alpha-D-glucose = UDP-alpha-D-galactose [RHEA:22168]
